# Mismatch repair - Kiritimatiella glycovorans
KEGG pathway vbl03430
Organism: Kiritimatiella glycovorans (Prokaryotes > Bacteria > Kiritimatiellota > Kiritimatiella)
Genes are placed on KEGG's reference pathway by orthology. The organism may not use every step.
Class: Genetic Information Processing > Replication and repair

[Genes]
mutS (L21SP4_00751): DNA mismatch repair protein MutS [K03555]
mutL (L21SP4_02487): DNA mismatch repair protein MutL [K03572]
pcrA (L21SP4_02327): ATP-dependent DNA helicase PcrA [K03657; EC 5.6.2.4]
xseA (L21SP4_01266): Exodeoxyribonuclease 7 large subunit [K03601; EC 3.1.11.6]
xseB (L21SP4_01265): Exodeoxyribonuclease 7 small subunit [K03602; EC 3.1.11.6]
recJ (L21SP4_00801): Single-stranded-DNA-specific exonuclease RecJ [K07462; EC 3.1.-.-]
ssb (L21SP4_01184): Helix-destabilizing protein [K03111]
dnaE (L21SP4_00349): DNA polymerase III subunit alpha [K02337; EC 2.7.7.7]
dnaN (L21SP4_00002): DNA polymerase III subunit beta [K02338; EC 2.7.7.7]
dnaX_1 (L21SP4_00515): DNA polymerase III subunit gamma/tau [K02343; EC 2.7.7.7]
L21SP4_01058: DNA polymerase III subunit delta [K02340; EC 2.7.7.7]
dnaX_2 (L21SP4_01449): DNA polymerase III subunit tau [K02341; EC 2.7.7.7]
polC (L21SP4_01042): DNA polymerase III PolC-type [K02342; EC 2.7.7.7]
ligA (L21SP4_01817): DNA ligase [K01972; EC 6.5.1.2]
